Pentose phosphate pathway in Sagittula P11

Genome GCF_002814095.1 (Alphaproteobacteria); 5 of 8 orthologous groups present.

- Zwf, Glucose-6-phosphate dehydrogenase (COG0364; EC 1.1.1.49): CDO87_RS00040 (WP_100926851.1, 484 aa)
- Rpe, Ribulose-5-phosphate 3-epimerase (COG0036; EC 5.1.3.1): CDO87_RS04235 (WP_100927612.1, 230 aa)
- RpiA, Ribose 5-phosphate isomerase A (COG0120; EC 5.3.1.6): CDO87_RS17110 (WP_100929905.1, 260 aa)
- TktA, Transketolase (COG0021; EC 2.2.1.1): CDO87_RS19925 (WP_100930397.1, 671 aa)
- TalB, Transaldolase (COG0176; EC 2.2.1.2): CDO87_RS05230 (WP_100927796.1, 217 aa)
Not found in this genome: Pgl (COG0363), Gnd (COG0362), RpiB (COG0698)
